One subsystem of AGORA2 Ruminococcus flavefaciens FD 1, a genome-scale metabolic model of Ruminococcus flavefaciens FD 1, version 2.01: 44 reactions and 30 genes.

- ATP + Deoxycytidine ⇌ ADP + dCMP + H+ in the cytosol. deoxycytidine kinase (EC 2.7.1.74), no gene assigned.
- ATP + dCMP ⇌ ADP + dCDP in the cytosol. Cytidylate Kinase (dCMP) (EC 2.7.4.13, 2.7.4.14, 2.7.4.25), encoded by g.2724.peg.32 or g.2724.peg.961 or g.2724.peg.973.
- AMP + dCTP ⇌ ADP + dCDP in the cytosol. adenylate kinase (dCTP), encoded by 641112.4.1666_17.peg.
- AMP + ATP ⇌ 2 ADP in the cytosol. Adenylate Kinase (EC 2.7.4.3), encoded by 641112.4.1666_17.peg.
- AMP + dTTP ⇌ ADP + dTDP in the cytosol. adenylate kinase (dTTP), encoded by 641112.4.1666_17.peg.
- AMP + GTP ⇌ ADP + GDP in the cytosol. Adentylate Kinase (GTP) (EC 2.7.4.10, 2.7.4.4), encoded by 641112.4.1666_17.peg.
- ATP → 3,5-cyclic AMP(1-) + Diphosphate in the cytosol. Adenylate Cyclase (EC 4.6.1.1), encoded by ((g.2724.peg.3028)) or ((g.2724.peg.3028)).
- Adenosine + ATP → ADP + AMP + H+ in the cytosol. Adenosine Kinase (EC 2.7.1.20, 2.7.1.74), encoded by g.2724.peg.1731.
- ADPribose + H2O → AMP + 2 H+ + alpha-D-Ribose 5-phosphate in the cytosol. ADPribose Diphosphatase (EC 3.6.1.13), encoded by g.2724.peg.1766 or g.2724.peg.1884.
- L-aspartate + GTP + IMP → N6-(1,2-Dicarboxyethyl)-AMP + GDP + 2 H+ + phosphate in the cytosol. Adenylosuccinate Synthase (EC 6.3.4.4), encoded by 641112.4.387.peg.
- H2O + adenosine 3,5-bismonophosphate(4-) → AMP + phosphate in the cytosol. 3, 5-Bisphosphate Nucleotidase (EC 3.1.3.7, 3.1.3.97), no gene assigned.
- ATP + Ammonium + UTP → ADP + CTP + 2 H+ + phosphate in the cytosol. CTP Synthase (NH3) (EC 6.3.4.2), encoded by ((g.2724.peg.2519)) or ((g.2724.peg.2331)).
- AMP + CTP ⇌ ADP + CDP in the cytosol. adenylate kinase (CTP), encoded by 641112.4.1666_17.peg.
- ATP + CMP ⇌ ADP + CDP in the cytosol. Cytidylate Kinase (CMP) (EC 2.7.4.14, 2.7.4.25), encoded by g.2724.peg.973 or g.2724.peg.961 or g.2724.peg.32.
- CTP + Reduced thioredoxin → dCTP + H2O + Oxidized thioredoxin in the cytosol. ribonucleoside-triphosphate reductase (CTP) (EC 1.17.4.2), encoded by g.2724.peg.694 or g.2724.peg.885.
- ATP + Cytidine → ADP + CMP + H+ in the cytosol. ATPcytidine 5-Phosphotransferase (EC 2.7.1.213, 2.7.1.48), encoded by g.2724.peg.1504.
- Cytidine + GTP → CMP + GDP + H+ in the cytosol. cytidine kinase (GTP) (EC 2.7.1.213, 2.7.1.48), encoded by g.2724.peg.1504.
- Cytidine + ITP(3-) → CMP + H+ + IDP(3-) in the cytosol. ITPcytidine 5-phosphotransferase (EC 2.7.4.14), encoded by g.2724.peg.973 or g.2724.peg.32 or g.2724.peg.961.
- Cytidine + UTP → CMP + H+ + UDP in the cytosol. UTPcytidine 5-phosphotransferase (EC 2.7.1.48), encoded by g.2724.peg.1504.
- ATP + dGMP ⇌ ADP + dGDP in the cytosol. Deoxyguanylate Kinase (dGMP:ATP) (EC 2.7.4.12, 2.7.4.13, 2.7.4.8), encoded by ((g.2724.peg.2205)) or ((g.2724.peg.2205)).
- AMP + dGTP ⇌ ADP + dGDP in the cytosol. adenylate kinase (dGTP), encoded by 641112.4.1666_17.peg.
- Deoxyuridine + phosphate ⇌ 2-Deoxy-D-ribose 1-phosphate + uracil in the cytosol. Deoxyuridine Phosphorylase (EC 2.4.2.1, 2.4.2.2, 2.4.2.3, 2.4.2.4), encoded by ((g.2724.peg.3741)) or ((g.2724.peg.3121)).
- H2O + IMP + NAD+ → H+ + NADH + Xanthosine 5-phosphate in the cytosol. IMP Dehydrogenase (EC 1.1.1.205), encoded by 641112.4.121_19.peg.
- ATP + L-glutamine + H2O + Xanthosine 5-phosphate → AMP + L-glutamate + GMP + 2 H+ + Diphosphate in the cytosol. GMP Synthase (EC 6.3.5.2), encoded by 641112.4.1256_17.peg.
- ATP + GMP ⇌ ADP + GDP in the cytosol. Guanylate Kinase (GMP:ATP) (EC 2.7.4.8), encoded by ((g.2724.peg.2205)) or ((g.2724.peg.2205)).
- dATP + GMP ⇌ dADP + GDP in the cytosol. guanylate kinase (GMPdATP) (EC 2.7.4.8), encoded by g.2724.peg.2205.
- AMP + dATP ⇌ ADP + dADP in the cytosol. adenylate kinase (dATP), encoded by 641112.4.1666_17.peg.
- ATP + dAMP(2-) ⇌ ADP + dADP in the cytosol. ATP:AMP Phosphotransferase Ec:2.7.4.11, encoded by g.2724.peg.829.
- H2O + Guanosine 3,5-bis(diphosphate) → GDP + Diphosphate in the cytosol. guanosine-3,5-bis(diphosphate) 3-diphosphatase (EC 3.1.7.2), encoded by g.2724.peg.1347.
- Adenosine + phosphate ⇌ Adenine + alpha-D-Ribose 1-phosphate in the cytosol. Purine-Nucleoside Phosphorylase (Adenosine) (EC 2.4.2.1), encoded by g.2724.peg.3741.
- phosphate + xanthosine ⇌ alpha-D-Ribose 1-phosphate + Xanthine in the cytosol. Purine-Nucleoside Phosphorylase (Xanthosine) (EC 2.4.2.-, 2.4.2.1), encoded by ((g.2724.peg.3741)) or ((g.2724.peg.1316)).
- ATP + Reduced thioredoxin → dATP + H2O + Oxidized thioredoxin in the cytosol. ribonucleoside-triphosphate reductase (ATP) (EC 1.17.4.2), encoded by g.2724.peg.885 or g.2724.peg.694.
- GTP + Reduced thioredoxin → dGTP + H2O + Oxidized thioredoxin in the cytosol. ribonucleoside-triphosphate reductase (GTP) (EC 1.17.4.2), encoded by g.2724.peg.694 or g.2724.peg.885.
- dGTP + H2O → Deoxyguanosine + triphosphate(5-) in the cytosol. Nucleoside triphosphate tripolyhydrolase (EC 3.1.5.1), encoded by g.2724.peg.1001 or g.2724.peg.285.
- AMP + triphosphate(5-) ⇌ ADP + Diphosphate in the cytosol. adenylate kinase (Inorganic triphosphate) (EC 2.7.4.3), encoded by g.2724.peg.829.
- Reduced thioredoxin + UTP → dUTP + H2O + Oxidized thioredoxin in the cytosol. ribonucleoside-triphosphate reductase (UTP) (EC 1.17.4.2), encoded by g.2724.peg.694 or g.2724.peg.885.
- AMP + dUTP ⇌ ADP + dUDP in the cytosol. adenylate kinase (dUTP), encoded by 641112.4.1666_17.peg.
- ATP + dUMP ⇌ ADP + dUDP in the cytosol. ATP:dUMP Phosphotransferase (EC 3.2.1.18), encoded by g.2724.peg.2205.
- ATP + H+ + sulfate → 5-adenylyl sulfate(2-) + Diphosphate in the cytosol. Sulfate Adenylyltransferase (EC 2.7.7.4), encoded by 641112.4.2658_4.peg or 641112.4.2659_11.peg or 641112.4.3437_11.peg.
- dUMP + Reduced FMN + 5,10-Methylenetetrahydrofolate → dTMP + FMN + 5,6,7,8-Tetrahydrofolate in the cytosol. thymidylate synthase  (Flavin-dependent) (EC 2.1.1.45), no gene assigned.
- ATP + dTMP → ADP + dTDP in the cytosol. DTMP Kinase (EC 2.7.4.12, 2.7.4.13, 2.7.4.9), encoded by g.2724.peg.3526.
- ATP + UMP ⇌ ADP + UDP in the cytosol. UMP Kinase (EC 2.7.4.14, 2.7.4.22, 2.7.4.4), encoded by 641112.4.peg.2518.
- AMP + UTP ⇌ ADP + UDP in the cytosol. Uridine triphosphate:AMP phosphotransferase (EC 2.7.4.10), encoded by 641112.4.1666_17.peg.
- Guanosine + H2O + H+ ⇌ Ammonium + xanthosine in the cytosol. Guanosine Aminohydrolase (EC 3.5.4.15), encoded by g.2724.peg.1009.

Genes: 641112.4.1666_17.peg, g.2724.peg.829, g.2724.peg.3028, g.2724.peg.1731, g.2724.peg.1766, g.2724.peg.1884, 641112.4.387.peg, g.2724.peg.2519, g.2724.peg.2331, g.2724.peg.1504, g.2724.peg.973, g.2724.peg.32, g.2724.peg.961, g.2724.peg.2205, g.2724.peg.3526, g.2724.peg.3741, g.2724.peg.3121, 641112.4.1256_17.peg, 641112.4.121_19.peg, g.2724.peg.1001, g.2724.peg.285, g.2724.peg.1347, g.2724.peg.1316, g.2724.peg.885, g.2724.peg.694, 641112.4.2658_4.peg, 641112.4.2659_11.peg, 641112.4.3437_11.peg, 641112.4.peg.2518, g.2724.peg.1009

Subsystem: Nucleotide interconversion